# LPERR12G13390 targets

Organism: Leersia perrieri
Source: PlantRegMap
Method: promoter scan with the factor's binding motif, no further support

Genes with the motif in their promoter (134):
LPERR03G12430, LPERR01G14120, LPERR04G07310, LPERR07G11870, LPERR04G18780, LPERR07G17800, LPERR01G29600, LPERR11G02430, LPERR10G14120, LPERR12G15540, LPERR03G33640, LPERR03G28900, LPERR02G10390, LPERR08G03580, LPERR02G00370, EPlLPEG00000001634, LPERR08G01890, LPERR03G14780, LPERR01G05410, LPERR03G35200, LPERR07G22970, LPERR04G21850, LPERR05G00620, LPERR01G22760, LPERR04G04420,
LPERR11G04890, LPERR07G08550, LPERR04G02550, LPERR07G01170, LPERR11G19380, EPlLPEG00000001901, LPERR02G05680, LPERR01G06140, LPERR10G13330, LPERR03G22420, LPERR05G10040, LPERR05G14990, LPERR12G05120, LPERR10G07160, LPERR06G20240, LPERR02G00240, LPERR01G06860, LPERR02G29640, LPERR06G06230, LPERR12G05720, LPERR04G21560, LPERR12G10200, LPERR01G25120, LPERR10G08120, LPERR08G01010,
LPERR12G11410, LPERR03G20710, LPERR07G22400, LPERR03G28450, LPERR01G33200, LPERR05G00830, LPERR02G07760, LPERR10G03430, LPERR04G16590, LPERR02G12510, LPERR06G13440, LPERR11G07630, LPERR12G05400, LPERR06G18700, LPERR09G07860, LPERR12G08680, LPERR01G14130, LPERR02G14770, LPERR08G19300, LPERR01G23960, LPERR07G09920, LPERR05G11300, LPERR05G10500, LPERR08G20360, LPERR02G15880,
LPERR07G02370, LPERR08G15280, LPERR07G13900, LPERR10G00370, LPERR01G04990, LPERR01G23950, LPERR01G33940, LPERR05G05440, LPERR04G13100, LPERR07G04840, LPERR04G25750, LPERR08G18280, LPERR05G11650, LPERR02G13770, LPERR02G20390, LPERR02G29360, LPERR06G02850, LPERR05G07620, LPERR01G01700, LPERR07G01680, LPERR05G08670, LPERR03G22350, LPERR12G06390, LPERR07G03280, LPERR01G36860,
LPERR08G01670, LPERR08G17120, LPERR03G18500, EPlLPEG00000001021, LPERR05G01390, LPERR12G04880, LPERR03G18400, LPERR12G02760, LPERR01G03720, LPERR09G15450, LPERR01G39180, LPERR01G13010, LPERR02G00300, LPERR06G01730, LPERR06G06080, LPERR10G07150, LPERR10G09050, LPERR05G01400, LPERR01G01550, LPERR01G21310, LPERR03G23980, LPERR02G19360, LPERR02G05480, LPERR01G29620, LPERR08G09720,
LPERR08G01880, LPERR11G07060, LPERR06G12520, LPERR01G08610, LPERR02G19130, LPERR06G06930, LPERR04G03980, LPERR01G19020, LPERR02G03740
